Organism: Pseudothermotoga thermarum DSM 5069. Proteins placed by automatic annotation (unreviewed entries).

Member: tRNA uracil 4-sulfurtransferase (EC 2.8.1.4). Genes: thiI (Theth_1417, F7YUK5)
  [ThiI sulfur-carrier protein]-S-sulfanyl-L-cysteine + a uridine in tRNA + 2 reduced [2Fe-2S]-[ferredoxin] + ATP + H(+) = [ThiI sulfur-carrier protein]-L-cysteine + a 4-thiouridine in tRNA + 2 oxidized [2Fe-2S]-[ferredoxin] + AMP + diphosphate [RHEA:24176]
  [ThiS sulfur-carrier protein]-C-terminal Gly-Gly-AMP + S-sulfanyl-L-cysteinyl-[cysteine desulfurase] + AH2 = [ThiS sulfur-carrier protein]-C-terminal-Gly-aminoethanethioate + L-cysteinyl-[cysteine desulfurase] + A + AMP + 2 H(+) [RHEA:43340]
Member: phosphomethylpyrimidine synthase (EC 4.1.99.17). Genes: thiC (Theth_1373, F7YUG5)
  5-amino-1-(5-phospho-beta-D-ribosyl)imidazole + S-adenosyl-L-methionine = 4-amino-2-methyl-5-(phosphooxymethyl)pyrimidine + CO + 5'-deoxyadenosine + formate + L-methionine + 3 H(+) [RHEA:24840]
Member: sulfide-dependent adenosine diphosphate thiazole synthase (EC 2.4.2.59). Genes: thi4 (Theth_1374, F7YUG6)
  hydrogen sulfide + glycine + NAD(+) = ADP-5-ethyl-4-methylthiazole-2-carboxylate + nicotinamide + 3 H2O + H(+) [RHEA:55704]

Pathway: thiamine diphosphate biosynthesis (cofactor biosynthesis) in Pseudothermotoga thermarum DSM 5069.
